# Phosphotransferase system (PTS) - Mycoplasma tauri
KEGG pathway mtau02060
Organism: Mycoplasma tauri (Prokaryotes > Bacteria > Mycoplasmatota > Mycoplasma)
Genes are placed on KEGG's reference pathway by orthology. The organism may not use every step.
Only part of this genome's gene assignments is listed here.
Class: Environmental Information Processing > Membrane transport

[Genes]
- ptsP (JS510_02795): phosphoenolpyruvate-protein phosphotransferase (PTS system enzyme I) [K08483; EC 2.7.3.9]
